Organism: Planifilum fulgidum. Proteins placed by automatic annotation (unreviewed entries).

Member: 6-carboxytetrahydropterin synthase (EC 4.1.2.50). Genes: SAMN04488025_10725 (A0A1I2MBA5)
  7,8-dihydroneopterin 3'-triphosphate + H2O = 6-carboxy-5,6,7,8-tetrahydropterin + triphosphate + acetaldehyde + 2 H(+) [RHEA:27966]
Member: 7-carboxy-7-deazaguanine synthase (EC 4.3.99.3). Genes: queE (SAMN04488025_10724, A0A1I2MC32)
  6-carboxy-5,6,7,8-tetrahydropterin + H(+) = 7-carboxy-7-carbaguanine + NH4(+) [RHEA:27974]
Member: 7-cyano-7-deazaguanine synthase (EC 6.3.4.20). Genes: queC (SAMN04488025_10723, A0A1I2M5P2)
  7-carboxy-7-carbaguanine + NH4(+) + 2 ATP = 7-cyano-7-carbaguanine + 2 AMP + 2 diphosphate + 2 H(+) [RHEA:27982]

Pathway: 7-cyano-7-deazaguanine biosynthesis (purine metabolism) in Planifilum fulgidum.
